AMP biosynthesis via salvage pathway in Agelaius phoeniceus

Class: Purine metabolism. Proteins placed by automatic annotation (unreviewed entries).

Sub-pathway: AMP from adenine
Step 1 of 1: adenine phosphoribosyltransferase (EC 2.4.2.7). Genes: Aprt (AGEPHO_R12709, A0A7K7JWG5)
  AMP + diphosphate = 5-phospho-alpha-D-ribose 1-diphosphate + adenine [RHEA:16609]

Sub-pathway: AMP from adenosine
Step 1 of 1: adenosine kinase (EC 2.7.1.20). Genes: Adk (AGEPHO_R13196, A0A7K7JE05)
  adenosine + ATP = AMP + ADP + H(+) [RHEA:20824]
